Glycerolipid metabolism in Lepeophtheirus salmonis

Class: Lipid metabolism. Proteins placed by automatic annotation (unreviewed entries).

Other members. Genes: LSAA_928 (A0A7R8CAU7), LSAA_7718 (A0A7R8H5X1)
